# Protein homeostasis > proteolysis > metallopeptidase activities > M48 families

Organism: Brassica napus
Source: MapMan bin assignment (PLAZA 5.0)

Protein homeostasis > proteolysis > metallopeptidase activities > M48 families > zinc metalloprotease (PGM48) (2):
A06p41480, C07p36170

Protein homeostasis > proteolysis > metallopeptidase activities > M48 families > zinc metalloprotease (STE24) (4):
- A03p31980
- A09p00040
- C09p00660
- C03p39000

Protein homeostasis > proteolysis > metallopeptidase activities > M48 families > zinc metalloprotease (OMA1) (2):
- C09p41150
- A10p09590

Identifier: 19.4.5.5
Parent bin: Protein homeostasis > proteolysis > metallopeptidase activities
Child terms with annotated genes: Protein homeostasis > proteolysis > metallopeptidase activities > M48 families > zinc metalloprotease (PGM48) (2); Protein homeostasis > proteolysis > metallopeptidase activities > M48 families > zinc metalloprotease (STE24) (4); Protein homeostasis > proteolysis > metallopeptidase activities > M48 families > zinc metalloprotease (OMA1) (2)
